Organism: Solibacillus isronensis B3W22. Proteins placed by automatic annotation (unreviewed entries).

Member: N-acetylglucosaminyldiphosphoundecaprenol N-acetyl-beta-D-mannosaminyltransferase (EC 2.4.1.187). Genes: tagA (B857_00946, K1L1N3)
  UDP-N-acetyl-alpha-D-mannosamine + N-acetyl-alpha-D-glucosaminyl-di-trans,octa-cis-undecaprenyl diphosphate = N-acetyl-beta-D-mannosaminyl-(1->4)-N-acetyl-alpha-D-glucosaminyl di-trans,octa-cis-undecaprenyl diphosphate + UDP + H(+) [RHEA:16053]

Pathway: teichoic acid biosynthesis (cell wall biogenesis) in Solibacillus isronensis B3W22.
